L-lysine biosynthesis via DAP pathway in Ruoffia halotolerans

Class: Amino-acid biosynthesis. Proteins placed by automatic annotation (unreviewed entries).

Sub-pathway: (S)-tetrahydrodipicolinate from L-aspartate
Step 1 of 4: aspartate kinase (EC 2.7.2.4). Genes: HW423_06565 (A0A839A6I4)
  L-aspartate + ATP = 4-phospho-L-aspartate + ADP [RHEA:23776]
Step 2 of 4: aspartate-semialdehyde dehydrogenase (EC 1.2.1.11). Genes: asd (HW423_04780, A0A839A680)
  L-aspartate 4-semialdehyde + phosphate + NADP(+) = 4-phospho-L-aspartate + NADPH + H(+) [RHEA:24284]
Step 3 of 4: 4-hydroxy-tetrahydrodipicolinate synthase (EC 4.3.3.7). Genes: dapA (HW423_04790, A0A839A515)
  L-aspartate 4-semialdehyde + pyruvate = (2S,4S)-4-hydroxy-2,3,4,5-tetrahydrodipicolinate + H2O + H(+) [RHEA:34171]
Step 4 of 4: 4-hydroxy-tetrahydrodipicolinate reductase (EC 1.17.1.8). Genes: dapB (HW423_04795, A0A839A5R1)
  (S)-2,3,4,5-tetrahydrodipicolinate + NAD(+) + H2O = (2S,4S)-4-hydroxy-2,3,4,5-tetrahydrodipicolinate + NADH + H(+) [RHEA:35323]
  (S)-2,3,4,5-tetrahydrodipicolinate + NADP(+) + H2O = (2S,4S)-4-hydroxy-2,3,4,5-tetrahydrodipicolinate + NADPH + H(+) [RHEA:35331]

Sub-pathway: DL-2,6-diaminopimelate from (S)-tetrahydrodipicolinate
Step 1 of 1: diaminopimelate dehydrogenase (EC 1.4.1.16). Genes: HW423_06675 (A0A839A5E8)
  meso-2,6-diaminopimelate + NADP(+) + H2O = (S)-2-amino-6-oxoheptanedioate + NH4(+) + NADPH + H(+) [RHEA:13561]

Sub-pathway: L-lysine from DL-2,6-diaminopimelate
Step 1 of 1: diaminopimelate decarboxylase (EC 4.1.1.20). Genes: lysA (HW423_04785, A0A839A4C9)
  meso-2,6-diaminopimelate + H(+) = L-lysine + CO2 [RHEA:15101]

Sub-pathway: LL-2,6-diaminopimelate from (S)-tetrahydrodipicolinate (aminotransferase route)
Step 1 of 1: LL-diaminopimelate aminotransferase (EC 2.6.1.83). Genes: HW423_07960 (A0A839A7L3)
  (2S,6S)-2,6-diaminopimelate + 2-oxoglutarate = (S)-2,3,4,5-tetrahydrodipicolinate + L-glutamate + H2O + H(+) [RHEA:23988]
